AGORA2 Bacteroides uniformis ERR1022412: Inositol phosphate metabolism
Organism: Bacteroides uniformis ERR1022412
5 reactions and 4 genes.

- 1D-myo-inositol 1-phosphate(2-) ⇌ D-Glucose 6-phosphate in the cytosol. Myo-inositol-1-phosphate isomerase (EC 5.5.1.4), encoded by ERR1022412.contigs.RAST.CDS.3401.
- H2O + 1D-myo-inositol 1-phosphate(2-) → myo-inositol + phosphate in the cytosol. Myo-Inositol 1-Phosphatase (EC 3.1.3.25), encoded by ERR1022412.contigs.RAST.CDS.2047.
- myo-inositol + NAD+ → 2-Inosose + H+ + NADH in the cytosol. inositol 2 dehydrogenase (EC 1.1.1.18), encoded by ERR1022412.contigs.RAST.CDS.1239 or ERR1022412.contigs.RAST.CDS.1240.
- H2O + 1D-myo-inositol 3-phosphate(2-) → myo-inositol + phosphate in the cytosol. Myo-Inositol 3-Phosphatase (EC 3.1.3.25), encoded by ERR1022412.contigs.RAST.CDS.2047.
- H2O + 1D-myo-inositol 4-phosphate(2-) → myo-inositol + phosphate in the cytosol. Myo-Inositol 4-Phosphatase (EC 3.1.3.25), encoded by ERR1022412.contigs.RAST.CDS.2047.

Genes: ERR1022412.contigs.RAST.CDS.1239, ERR1022412.contigs.RAST.CDS.1240, ERR1022412.contigs.RAST.CDS.3401, ERR1022412.contigs.RAST.CDS.2047